# Nucleotide excision repair - Methylosinus sporium
KEGG pathway mspr03420
Organism: Methylosinus sporium (Prokaryotes > Bacteria > Alphaproteobacteria > Methylosinus)
The steps and any description are KEGG's general ones. This genome's genes are matched to them by orthology.
Only part of this genome's gene assignments is listed here.
Class: Genetic Information Processing > Replication and repair

Nucleotide excision repair (NER) is a mechanism to recognize and repair bulky DNA damage caused by compounds, environmental carcinogens, and exposure to UV-light. In humans hereditary defects in the NER pathway are linked to at least three diseases: xeroderma pigmentosum (XP), Cockayne syndrome (CS), and trichothiodystrophy (TTD). The repair of damaged DNA involves at least 30 polypeptides within two different sub-pathways of NER known as transcription-coupled repair (TCR-NER) and global genome repair (GGR-NER). TCR refers to the expedited repair of lesions located in the actively transcribed strand of genes by RNA polymerase II (RNAP II). In GGR-NER the first step of damage recognition involves XPC-hHR23B complex together with XPE complex (in prokaryotes, uvrAB complex). The following steps of GGR-NER and TCR-NER are similar.

Genes:
* ligA (MSP5_001288): DNA ligase (NAD+) [K01972; EC 6.5.1.2]
* polA (MSP5_002197): DNA polymerase I [K02335; EC 2.7.7.7]
* uvrB (MSP5_001566): excinuclease ABC subunit B [K03702]
* mfd (MSP5_003805): transcription-repair coupling factor (superfamily II helicase) [K03723; EC 5.6.2.4]
